Organism: Jiangella ureilytica. Proteins placed by automatic annotation (unreviewed entries).

Sub-pathway: protein N(6)-(lipoyl)lysine from octanoyl-[acyl-carrier-protein]
Step 1 of 2: lipoyl(octanoyl) transferase (EC 2.3.1.181). Genes: lipB (E1212_12590, A0A4R4RP56)
  octanoyl-[ACP] + L-lysyl-[protein] = N(6)-octanoyl-L-lysyl-[protein] + holo-[ACP] + H(+) [RHEA:17665]
Step 2 of 2: lipoyl synthase (EC 2.8.1.8). Genes: lipA (E1212_12585, A0A4R4RP15)
  [[Fe-S] cluster scaffold protein carrying a second [4Fe-4S](2+) cluster] + N(6)-octanoyl-L-lysyl-[protein] + 2 oxidized [2Fe-2S]-[ferredoxin] + 2 S-adenosyl-L-methionine + 4 H(+) = [[Fe-S] cluster scaffold protein] + N(6)-[(R)-dihydrolipoyl]-L-lysyl-[protein] + 4 Fe(3+) + 2 hydrogen sulfide + 2 5'-deoxyadenosine + 2 L-methionine + 2 reduced [2Fe-2S]-[ferredoxin] [RHEA:16585]

Pathway: protein lipoylation via endogenous pathway (protein modification) in Jiangella ureilytica.
